One subsystem of EMBL GEMs Bartonella vinsonii subsp berkhoffii str Winnie, a genome-scale metabolic model of Bartonella vinsonii subsp berkhoffii str Winnie: 3 reactions and 4 genes.
The model file names no subsystems; reactions are grouped by the subsystem or pathway that their identifiers have in BiGG, VMH, KEGG or MetaCyc, so a group may be only a fragment of its pathway.

- L-Malate + NADP+ → CO2 + NADPH + Pyruvate in the cytosol. Malic enzyme (NADP) (EC 1.1.1.40), encoded by WP_015398705.1 or WP_015399113.1.
- H2O + Diphosphate → H+ + 2 Phosphate in the cytosol. Inorganic diphosphatase (EC 3.6.1.1), encoded by WP_010704648.1 or WP_015399138.1.
- H2O + Inorganic triphosphate → H+ + Phosphate + Diphosphate in the cytosol. Inorganic triphosphatase (EC 3.6.1.25), encoded by WP_015399138.1.

Genes: WP_015398705.1, WP_015399113.1, WP_010704648.1, WP_015399138.1

Subsystem: Anaplerotic Reactions